Target: St3gal6
Organism: Rattus norvegicus (translated from human by orthology)
Identifier: F7F9B2

Regulation collected from pathway and interaction resources:
- A0A0G2JSI8 regulates transcription of St3gal6 [HTRIdb; PMID 20610535]